Aminoacyl-tRNA biosynthesis - Methanothermobacter wolfeii
KEGG pathway mwo00970
Organism: Methanothermobacter wolfeii (Prokaryotes > Archaea > Methanobacteriota > Methanothermobacter)
Derived from the reference map by orthology, which does not show that the pathway is active here.
Class: Genetic Information Processing > Translation

Reactions:
- L-Tyrosine => L-Tyrosyl-tRNA(Tyr). ATP + L-Tyrosine + tRNA(Tyr) <=> AMP + Diphosphate + L-Tyrosyl-tRNA(Tyr) (R02918, EC 6.1.1.1). Catalysed by tyrosyl-tRNA synthetase: tyrS (MWSIV6_0308).
- L-Alanine => L-Alanyl-tRNA. ATP + L-Alanine + tRNA(Ala) <=> AMP + Diphosphate + L-Alanyl-tRNA (R03038, EC 6.1.1.7). Catalysed by alanyl-tRNA synthetase: alaS (MWSIV6_0221).
- L-Arginine => L-Arginyl-tRNA(Arg). ATP + L-Arginine + tRNA(Arg) <=> AMP + Diphosphate + L-Arginyl-tRNA(Arg) (R03646, EC 6.1.1.19). Catalysed by arginyl-tRNA synthetase: argS (MWSIV6_1825).
- L-Aspartate => L-Aspartyl-tRNA(Asn). ATP + L-Aspartate + tRNA(Asn) <=> AMP + Diphosphate + L-Aspartyl-tRNA(Asn) (R03647, EC 6.1.1.23). Catalysed by nondiscriminating aspartyl-tRNA synthetase: aspS (MWSIV6_0638).
- L-Asparaginyl-tRNA(Asn) => L-Aspartyl-tRNA(Asn). L-Asparaginyl-tRNA(Asn) + L-Glutamate + Orthophosphate + ADP <=> L-Aspartyl-tRNA(Asn) + L-Glutamine + ATP + H2O (R04212, EC 6.3.5.6). Catalysed by aspartyl-tRNA(Asn)/glutamyl-tRNA(Gln) amidotransferase subunit A: gatA (MWSIV6_0037); aspartyl-tRNA(Asn)/glutamyl-tRNA(Gln) amidotransferase subunit B: gatB (MWSIV6_1669); aspartyl-tRNA(Asn)/glutamyl-tRNA(Gln) amidotransferase subunit C: gatC (MWSIV6_0800).
- Glutaminyl-tRNA => L-Glutamyl-tRNA(Gln). Glutaminyl-tRNA + L-Glutamate + Orthophosphate + ADP <=> L-Glutamyl-tRNA(Gln) + L-Glutamine + ATP + H2O (R03905, EC 6.3.5.7). Catalysed by aspartyl-tRNA(Asn)/glutamyl-tRNA(Gln) amidotransferase subunit A: gatA; aspartyl-tRNA(Asn)/glutamyl-tRNA(Gln) amidotransferase subunit B: gatB; aspartyl-tRNA(Asn)/glutamyl-tRNA(Gln) amidotransferase subunit C: gatC; glutamyl-tRNA(Gln) amidotransferase subunit E: gatE (MWSIV6_1083); glutamyl-tRNA(Gln) amidotransferase subunit D: gatD (MWSIV6_1082).
- Glycine => Glycyl-tRNA(Gly). ATP + Glycine + tRNA(Gly) <=> AMP + Diphosphate + Glycyl-tRNA(Gly) (R03654, EC 6.1.1.14). Catalysed by glycyl-tRNA synthetase: glyS (MWSIV6_0377).
- L-Histidine => L-Histidyl-tRNA(His). ATP + L-Histidine + tRNA(His) <=> AMP + Diphosphate + L-Histidyl-tRNA(His) (R03655, EC 6.1.1.21). Catalysed by histidyl-tRNA synthetase: hisS (MWSIV6_0656).
- L-Isoleucine => L-Isoleucyl-tRNA(Ile). ATP + L-Isoleucine + tRNA(Ile) <=> AMP + Diphosphate + L-Isoleucyl-tRNA(Ile) (R03656, EC 6.1.1.5). Catalysed by isoleucyl-tRNA synthetase: ileS (MWSIV6_1756).
- L-Leucine => L-Leucyl-tRNA. ATP + L-Leucine + tRNA(Leu) <=> AMP + Diphosphate + L-Leucyl-tRNA (R03657, EC 6.1.1.4). Catalysed by leucyl-tRNA synthetase: leuS (MWSIV6_0048).
- L-Lysine => L-Lysyl-tRNA. ATP + L-Lysine + tRNA(Lys) <=> AMP + Diphosphate + L-Lysyl-tRNA (R03658, EC 6.1.1.6). Catalysed by lysyl-tRNA synthetase, class I: lysS (MWSIV6_0082).
- L-Methionine => L-Methionyl-tRNA. ATP + L-Methionine + tRNA(Met) <=> AMP + Diphosphate + L-Methionyl-tRNA (R03659, EC 6.1.1.10). Catalysed by methionyl-tRNA synthetase: metG (MWSIV6_0953).
- L-Phenylalanine => L-Phenylalanyl-tRNA(Phe). ATP + L-Phenylalanine + tRNA(Phe) <=> AMP + Diphosphate + L-Phenylalanyl-tRNA(Phe) (R03660, EC 6.1.1.20). Catalysed by phenylalanyl-tRNA synthetase alpha chain: pheS (MWSIV6_1116); phenylalanyl-tRNA synthetase beta chain: pheT (MWSIV6_1144).
- L-Proline => L-Prolyl-tRNA(Pro). ATP + L-Proline + tRNA(Pro) <=> AMP + Diphosphate + L-Prolyl-tRNA(Pro) (R03661, EC 6.1.1.15). Catalysed by prolyl-tRNA synthetase: proS (MWSIV6_0979).
- L-Serine => L-Seryl-tRNA(Ser). ATP + L-Serine + tRNA(Ser) <=> AMP + Diphosphate + L-Seryl-tRNA(Ser) (R03662, EC 6.1.1.11). Catalysed by seryl-tRNA synthetase: serS (MWSIV6_1513).
- L-Threonine => L-Threonyl-tRNA(Thr). ATP + L-Threonine + tRNA(Thr) <=> AMP + Diphosphate + L-Threonyl-tRNA(Thr) (R03663, EC 6.1.1.3). Catalysed by threonyl-tRNA synthetase: thrS (MWSIV6_1832).
- L-Tryptophan => L-Tryptophanyl-tRNA(Trp). ATP + L-Tryptophan + tRNA(Trp) <=> AMP + Diphosphate + L-Tryptophanyl-tRNA(Trp) (R03664, EC 6.1.1.2). Catalysed by tryptophanyl-tRNA synthetase: trpS (MWSIV6_0663).
- L-Valine => L-Valyl-tRNA(Val). ATP + L-Valine + tRNA(Val) <=> AMP + Diphosphate + L-Valyl-tRNA(Val) (R03665, EC 6.1.1.9). Catalysed by valyl-tRNA synthetase: valS (MWSIV6_1141).
- L-Aspartate => L-Aspartyl-tRNA(Asp). tRNA(Asp) + L-Aspartate + ATP <=> L-Aspartyl-tRNA(Asp) + Diphosphate + AMP (R05577, EC 6.1.1.23). Catalysed by nondiscriminating aspartyl-tRNA synthetase: aspS.
- L-Glutamate => L-Glutamyl-tRNA(Glu). tRNA(Glu) + L-Glutamate + ATP <=> L-Glutamyl-tRNA(Glu) + Diphosphate + AMP (R05578, EC 6.1.1.17). Catalysed by glutamyl-tRNA synthetase: gltX (MWSIV6_0505).
- L-Serine => L-Seryl-tRNA(Sec). ATP + L-Serine + tRNA(Sec) <=> AMP + Diphosphate + L-Seryl-tRNA(Sec) (R08218, EC 6.1.1.11). Catalysed by seryl-tRNA synthetase: serS.
- L-Seryl-tRNA(Sec) => L-Selenocysteinyl-tRNA(Sec). L-Seryl-tRNA(Sec) + Selenophosphoric acid <=> L-Selenocysteinyl-tRNA(Sec) + Orthophosphate (R08219, EC 2.9.1.1). Catalysed by L-seryl-tRNA(Ser) seleniumtransferase: MWSIV6_0449.
- O-Phospho-L-serine => O-Phosphoseryl-tRNA(Cys). O-Phospho-L-serine + tRNA(Cys) + ATP <=> O-Phosphoseryl-tRNA(Cys) + Diphosphate + AMP (R08576, EC 6.1.1.27). Catalysed by O-phosphoseryl-tRNA synthetase: sepS (MWSIV6_0042).
- O-Phosphoseryl-tRNA(Cys) => L-Cysteinyl-tRNA(Cys). O-Phosphoseryl-tRNA(Cys) + Hydrogen sulfide <=> L-Cysteinyl-tRNA(Cys) + Orthophosphate (R08577, EC 2.5.1.73). Catalysed by Sep-tRNA:Cys-tRNA synthetase: MWSIV6_1453.

Other genes on the map:
- MWSIV6_0419: tRNA-Ala [K14218]
- MWSIV6_0294: tRNA-Ala [K14218]
- MWSIV6_1154: tRNA-Ala [K14218]
- MWSIV6_1693: tRNA-Arg [K14219]
- MWSIV6_1728: tRNA-Arg [K14219]
- MWSIV6_1692: tRNA-Arg [K14219]
- MWSIV6_0066: tRNA-Arg [K14219]
- MWSIV6_1666: tRNA-Asn [K14220]
- MWSIV6_1432: tRNA-Asp [K14221]
- MWSIV6_1659: tRNA-Cys [K14222]
- MWSIV6_1336: tRNA-Gln [K14223]
- MWSIV6_1335: tRNA-Gln [K14223]
- MWSIV6_1664: tRNA-Glu [K14224]
- MWSIV6_1167: tRNA-Gly [K14225]
- MWSIV6_1166: tRNA-Gly [K14225]
- MWSIV6_1662: tRNA-His [K14226]
- MWSIV6_0201: tRNA-Ile [K14227]
- MWSIV6_1663: tRNA-Leu [K14228]
- MWSIV6_1012: tRNA-Leu [K14228]
- MWSIV6_0260: tRNA-Leu [K14228]
- MWSIV6_1433: tRNA-Lys [K14229]
- MWSIV6_1665: tRNA-Met [K14230]
- MWSIV6_1682: tRNA-Met [K14230]
- MWSIV6_1202: tRNA-Phe [K14231]
- MWSIV6_1430: tRNA-Pro [K14232]
- MWSIV6_1446: tRNA-Ser [K14233]
- MWSIV6_1447: tRNA-Ser [K14233]
- MWSIV6_0417: tRNA-Ser [K14233]
- MWSIV6_0487: tRNA-Ser [K14233]
- MWSIV6_1429: tRNA-Thr [K14234]
- MWSIV6_1124: tRNA-Thr [K14234]
- MWSIV6_0261: tRNA-Thr [K14234]
- MWSIV6_1431: tRNA-Tyr [K14236]
- MWSIV6_1808: tRNA-Val [K14237]
- MWSIV6_1809: tRNA-Val [K14237]
- MWSIV6_1201: tRNA-Val [K14237]
